Citric Acid Cycle in Luminiphilus syltensis NOR5 1B
Subsystem of EMBL GEMs Luminiphilus syltensis NOR5 1B, a genome-scale metabolic model of Luminiphilus syltensis NOR5 1B. It holds 12 reactions and 17 genes.
The model file names no subsystems; reactions are grouped by the subsystem or pathway that their identifiers have in BiGG, VMH, KEGG or MetaCyc, so a group may be only a fragment of its pathway.

- CoA + S Succinyldihydrolipoamide => Succinyl-CoA + Dihydrolipoamide in the cytosol. Oxoglutarate dehydrogenase (dihydrolipoamide S-succinyltransferase) (EC 2.3.1.61), encoded by WP_009020798.1.
- ATP + CoA + Succinate <=> ADP + Phosphate + Succinyl-CoA in the cytosol. Succinyl-CoA synthetase (ADP-forming) (EC 6.2.1.5), encoded by WP_009019843.1 and WP_009020857.1.
- Fumarate + H2O <=> L-Malate in the cytosol. Fumarase (EC 4.2.1.2), encoded by WP_009020021.1.
- L-Malate + NAD+ <=> H+ + NADH + Oxaloacetate in the cytosol. Malate dehydrogenase (EC 1.1.1.37), encoded by WP_009020496.1.
- Acetyl-CoA + H2O + Oxaloacetate => Citrate + CoA + H+ in the cytosol. Citrate synthase (EC 2.3.3.3), encoded by WP_040482107.1.
- Citrate <=> Isocitrate in the cytosol. Aconitase (EC 4.2.1.3), encoded by WP_009020990.1.
- Cis-Aconitate + H2O <=> Isocitrate in the cytosol. Aconitase (half-reaction B, Isocitrate hydro-lyase) (EC 4.2.1.3), encoded by WP_009020990.1.
- Isocitrate + NADP+ <=> 2-Oxoglutarate + CO2 + NADPH in the cytosol. Isocitrate dehydrogenase (NADP) (EC 1.1.1.42), encoded by WP_009020712.1 or WP_009021088.1.
- 2-Oxoglutarate + CoA + NAD+ => CO2 + NADH + Succinyl-CoA in the cytosol. 2-Oxogluterate dehydrogenase (EC 2.3.1.61), encoded by WP_009020742.1 and WP_009020798.1 and WP_040482105.1.
- Citrate <=> Cis-Aconitate + H2O in the cytosol. Aconitase (half-reaction A, Citrate hydro-lyase) (EC 4.2.1.3), encoded by WP_009020990.1.
- Citrate => Acetate + Oxaloacetate in the cytosol. Citrate lyase (EC 4.1.3.6), encoded by WP_009019753.1.
- FADH2 + Fumarate => FAD + Succinate in the cytosol. Succinate dehydrogenase (EC 1.3.5.1), encoded by WP_009020204.1 or (WP_009019965.1 and WP_009020524.1 and WP_040482106.1 and WP_081443971.1).

Genes: WP_009020990.1, WP_009020798.1, WP_009020742.1, WP_040482105.1, WP_009019753.1, WP_040482107.1, WP_009020021.1, WP_009020712.1, WP_009021088.1, WP_009020496.1, WP_009020204.1, WP_009019965.1, WP_009020524.1, WP_040482106.1, WP_081443971.1, WP_009019843.1, WP_009020857.1